Alpha-ribazole biosynthesis in endosymbiont of Galathealinum brachiosum

Class: Nucleoside biosynthesis. Proteins placed by automatic annotation (unreviewed entries).

Sub-pathway: alpha-ribazole from 5,6-dimethylbenzimidazole
Step 1 of 2: nicotinate-nucleotide--dimethylbenzimidazole phosphoribosyltransferase (EC 2.4.2.21). Genes: cobT (DIZ80_16075, A0A370D9M9)
  5,6-dimethylbenzimidazole + nicotinate beta-D-ribonucleotide = alpha-ribazole 5'-phosphate + nicotinate + H(+) [RHEA:11196]
